EMBL GEMs Kitasatospora aureofaciens DM 1: Glycine, serine and threonine metabolism
Organism: Kitasatospora aureofaciens DM 1
3 reactions and 3 genes.
The model file names no subsystems; reactions are grouped by the subsystem or pathway that their identifiers have in BiGG, VMH, KEGG or MetaCyc, so a group may be only a fragment of its pathway.

1. Betaine-aldehyde dehydrogenase (BETALDHx), EC 1.2.1.8
   Betaine aldehyde + H2O + Nicotinamide adenine dinucleotide → Glycine betaine + 2 H+ + Nicotinamide adenine dinucleotide - reduced  (cytosol)
   Genes: IE236_RS32915 [WP_046386471_1]

2. Glycine-cleavage complex (GCCa), EC 1.4.4.2
   Glycine + H+ + Lipoylprotein → CO2 + S Aminomethyldihydrolipoylprotein  (cytosol)
   Genes: gcvP [WP_030598424_1]

3. SER AL (SER_AL), EC 4.3.1.19
   L-Serine → H+ + Pyruvate + Ammonia  (cytosol)
   Genes: IE236_RS21330 [WP_030284219_1]